Pathway: Peptidoglycan biosynthesis - Nitratireductor kimnyeongensis
KEGG pathway nki00550
Organism: Nitratireductor kimnyeongensis (Prokaryotes > Bacteria > Alphaproteobacteria > Nitratireductor)
Projected from a reference pathway through KEGG orthologs, so not all of it need apply to this organism.
Only part of this genome's gene assignments is listed here.
Class: Metabolism > Glycan biosynthesis and metabolism

Peptidoglycan is a macromolecule made of long aminosugar strands cross-linked by short peptides. It forms the cell wall in bacteria surrounding the cytoplasmic membrane. The glycan strands are typically comprised of repeating N-acetylglucosamine (GlcNAc) and N-acetylmuramic acid (MurNAc) disaccharides. Each MurNAc is linked to a peptide of three to five amino acid residues. Disaccharide subunits are first assembled on the cytoplasmic side of the bacterial membrane on a polyisoprenoid anchor (lipid I and II). Polymerization of disaccharide subunits by transglycosylases and cross-linking of glycan strands by transpeptidases occur on the other side of the membrane. Bacterial cell wall biosynthesis inhibitors form a major class of antibiotics.

Reactions:
UDP-N-acetyl-alpha-D-glucosamine => UDP-N-acetyl-3-(1-carboxyvinyl)-D-glucosamine. Phosphoenolpyruvate + UDP-N-acetyl-alpha-D-glucosamine <=> UDP-N-acetyl-3-(1-carboxyvinyl)-D-glucosamine + Orthophosphate (R00660, EC 2.5.1.7). Catalysed by UDP-N-acetylglucosamine 1-carboxyvinyltransferase: murA (KW403_09035), murA (KW403_12035).
UDP-N-acetyl-3-(1-carboxyvinyl)-D-glucosamine => UDP-N-acetylmuramate. UDP-N-acetylmuramate + NAD+ <=> UDP-N-acetyl-3-(1-carboxyvinyl)-D-glucosamine + NADH + H+ (R03191, EC 1.3.1.98). Catalysed by UDP-N-acetylmuramate dehydrogenase: murB (KW403_01805).
UDP-N-acetylmuramate => UDP-N-acetylmuramoyl-L-alanine. ATP + UDP-N-acetylmuramate + L-Alanine <=> ADP + Orthophosphate + UDP-N-acetylmuramoyl-L-alanine (R03193, EC 6.3.2.8). Catalysed by UDP-N-acetylmuramate--alanine ligase: murC (KW403_01810).
UDP-N-acetylmuramoyl-L-alanine => UDP-N-acetylmuramoyl-L-alanyl-D-glutamate. ATP + UDP-N-acetylmuramoyl-L-alanine + D-Glutamate <=> ADP + Orthophosphate + UDP-N-acetylmuramoyl-L-alanyl-D-glutamate (R02783, EC 6.3.2.9). Catalysed by UDP-N-acetylmuramoylalanine--D-glutamate ligase: murD (KW403_01825).
UDP-N-acetylmuramoyl-L-alanyl-gamma-D-glutamyl-L-lysine + D-Alanyl-D-alanine => UDPMurNAc(oyl-L-Ala-D-gamma-Glu-L-Lys-D-Ala-D-Ala). ATP + UDP-N-acetylmuramoyl-L-alanyl-gamma-D-glutamyl-L-lysine + D-Alanyl-D-alanine <=> ADP + Orthophosphate + UDPMurNAc(oyl-L-Ala-D-gamma-Glu-L-Lys-D-Ala-D-Ala) (R04573, EC 6.3.2.10). Catalysed by UDP-N-acetylmuramoyl-tripeptide--D-alanyl-D-alanine ligase: KW403_01835.
UDPMurNAc(oyl-L-Ala-D-gamma-Glu-L-Lys-D-Ala-D-Ala) + di-trans,poly-cis-Undecaprenyl phosphate => MurAc(oyl-L-Ala-D-gamma-Glu-L-Lys-D-Ala-D-Ala)-diphospho-undecaprenol. UDPMurNAc(oyl-L-Ala-D-gamma-Glu-L-Lys-D-Ala-D-Ala) + di-trans,poly-cis-Undecaprenyl phosphate <=> UMP + MurAc(oyl-L-Ala-D-gamma-Glu-L-Lys-D-Ala-D-Ala)-diphospho-undecaprenol (R05629, EC 2.7.8.13). Catalysed by phospho-N-acetylmuramoyl-pentapeptide-transferase: mraY (KW403_01830).
MurAc(oyl-L-Ala-D-gamma-Glu-L-Lys-D-Ala-D-Ala)-diphospho-undecaprenol => Undecaprenyl-diphospho-N-acetylmuramoyl-(N-acetylglucosamine)-L-alanyl-gamma-D-glutamyl-L-lysyl-D-alanyl-D-alanine. MurAc(oyl-L-Ala-D-gamma-Glu-L-Lys-D-Ala-D-Ala)-diphospho-undecaprenol + UDP-N-acetyl-alpha-D-glucosamine <=> Undecaprenyl-diphospho-N-acetylmuramoyl-(N-acetylglucosamine)-L-alanyl-gamma-D-glutamyl-L-lysyl-D-alanyl-D-alanine + UDP (R05662, EC 2.4.1.227). Catalysed by UDP-N-acetylglucosamine--N-acetylmuramyl-(pentapeptide) pyrophosphoryl-undecaprenol N-acetylglucosamine transferase: murG (KW403_01815).
UDP-N-acetylmuramoyl-L-alanyl-D-glutamate => UDP-N-acetylmuramoyl-L-alanyl-gamma-D-glutamyl-meso-2,6-diaminopimelate. ATP + UDP-N-acetylmuramoyl-L-alanyl-D-glutamate + meso-2,6-Diaminoheptanedioate <=> ADP + Orthophosphate + UDP-N-acetylmuramoyl-L-alanyl-gamma-D-glutamyl-meso-2,6-diaminopimelate (R02788, EC 6.3.2.13). Catalysed by UDP-N-acetylmuramoyl-L-alanyl-D-glutamate--2,6-diaminopimelate ligase: KW403_01840.
UDP-N-acetylmuramoyl-L-alanyl-gamma-D-glutamyl-meso-2,6-diaminopimelate + D-Alanyl-D-alanine => UDP-N-acetylmuramoyl-L-alanyl-D-glutamyl-6-carboxy-L-lysyl-D-alanyl-D-alanine. ATP + UDP-N-acetylmuramoyl-L-alanyl-gamma-D-glutamyl-meso-2,6-diaminopimelate + D-Alanyl-D-alanine <=> ADP + Orthophosphate + UDP-N-acetylmuramoyl-L-alanyl-D-glutamyl-6-carboxy-L-lysyl-D-alanyl-D-alanine (R04617, EC 6.3.2.10). Catalysed by UDP-N-acetylmuramoyl-tripeptide--D-alanyl-D-alanine ligase: KW403_01835.
UDP-N-acetylmuramoyl-L-alanyl-D-glutamyl-6-carboxy-L-lysyl-D-alanyl-D-alanine + di-trans,poly-cis-Undecaprenyl phosphate => Undecaprenyl-diphospho-N-acetylmuramoyl-L-alanyl-D-glutamyl-meso-2,6-diaminopimeloyl-D-alanyl-D-alanine. UDP-N-acetylmuramoyl-L-alanyl-D-glutamyl-6-carboxy-L-lysyl-D-alanyl-D-alanine + di-trans,poly-cis-Undecaprenyl phosphate <=> UMP + Undecaprenyl-diphospho-N-acetylmuramoyl-L-alanyl-D-glutamyl-meso-2,6-diaminopimeloyl-D-alanyl-D-alanine (R05630, EC 2.7.8.13). Catalysed by phospho-N-acetylmuramoyl-pentapeptide-transferase: mraY.
Undecaprenyl-diphospho-N-acetylmuramoyl-L-alanyl-D-glutamyl-meso-2,6-diaminopimeloyl-D-alanyl-D-alanine => Undecaprenyl-diphospho-N-acetylmuramoyl-(N-acetylglucosamine)-L-alanyl-D-glutamyl-meso-2,6-diaminopimeloyl-D-alanyl-D-alanine. Undecaprenyl-diphospho-N-acetylmuramoyl-L-alanyl-D-glutamyl-meso-2,6-diaminopimeloyl-D-alanyl-D-alanine + UDP-N-acetyl-alpha-D-glucosamine <=> Undecaprenyl-diphospho-N-acetylmuramoyl-(N-acetylglucosamine)-L-alanyl-D-glutamyl-meso-2,6-diaminopimeloyl-D-alanyl-D-alanine + UDP (R05032, EC 2.4.1.227). Catalysed by UDP-N-acetylglucosamine--N-acetylmuramyl-(pentapeptide) pyrophosphoryl-undecaprenol N-acetylglucosamine transferase: murG.
UDP-N-acetyl-3-(1-carboxyvinyl)-D-glucosamine => UDP-N-acetylmuramate. UDP-N-acetylmuramate + NADP+ <=> UDP-N-acetyl-3-(1-carboxyvinyl)-D-glucosamine + NADPH + H+ (R03192, EC 1.3.1.98). Catalysed by UDP-N-acetylmuramate dehydrogenase: murB.
D-Alanine <=> D-Alanyl-D-alanine. ATP + 2 D-Alanine <=> ADP + Orthophosphate + D-Alanyl-D-alanine (R01150, EC 6.3.2.4). Catalysed by D-alanine-D-alanine ligase: KW403_01800.
trans,trans-Farnesyl diphosphate => di-trans,poly-cis-Undecaprenyl diphosphate. trans,trans-Farnesyl diphosphate + 8 Isopentenyl diphosphate <=> di-trans,poly-cis-Undecaprenyl diphosphate + 8 Diphosphate (R06447, EC 2.5.1.31). Catalysed by undecaprenyl diphosphate synthase: KW403_17030.
di-trans,poly-cis-Undecaprenyl diphosphate => di-trans,poly-cis-Undecaprenyl phosphate. di-trans,poly-cis-Undecaprenyl diphosphate + H2O <=> di-trans,poly-cis-Undecaprenyl phosphate + Orthophosphate (R05627, EC 3.6.1.27). Catalysed by undecaprenyl-diphosphatase: KW403_08330.

Other genes on the map:
ftsW (KW403_01820): peptidoglycan glycosyltransferase [K03588; EC 2.4.99.28]
mtgA (KW403_05825): peptidoglycan glycosyltransferase [K03814; EC 2.4.99.28]
pbpC (KW403_06350): penicillin-binding protein 1C [K05367; EC 2.4.99.28]
